Sphingolipid metabolism in Batrachochytrium dendrobatidis JAM81

Class: Lipid metabolism. Proteins placed by automatic annotation (unreviewed entries).

Member. Genes: BATDEDRAFT_14561 (F4PCQ4)
  N-(9Z-octadecenoyl)-sphing-4-enine + UDP-alpha-D-xylose = beta-D-xylosyl-(1<->1')-N-(9Z-octadecenoyl)-sphing-4-enine + UDP + H(+) [RHEA:70247]
  UDP-alpha-D-xylose + an N-acylsphing-4-enine = a beta-D-xylosyl-(1<->1')-N-acylsphing-4-enine + UDP + H(+) [RHEA:70243]
